Organism: Lysinibacillus sphaericus DSM 28, genome GCF_002982115.1 (Bacilli); 1 of 11 orthologous groups of one pathway present.

- EccE, Type VII secretion system protein EccE (COG6050): LS41612_RS03715 (WP_024364572.1, 117 aa)
Not found in this genome: EccA (COG1223), EccB (COG6049), EccC (COG6062), EspE (COG6052), EspF (COG6053), EspG (COG6054), EspH (COG6055), EspJ (COG6056), EspK (COG6057), EssA (COG6051)

Pathway or system: Type VII secretion system.
